Glycolate biosynthesis in Xylophilus ampelinus

Class: Organic acid metabolism. Proteins placed by automatic annotation (unreviewed entries).

Sub-pathway: glycolate from 2-phosphoglycolate
Step 1 of 1: phosphoglycolate phosphatase (EC 3.1.3.18). Genes: DFQ15_13817 (A0A318SI05)
  2-phosphoglycolate + H2O = glycolate + phosphate [RHEA:14369]
